Clusters of the STRING functional association network
Organism: Calidris pugnax

Lipocalin / cytosolic fatty-acid binding protein family, and Long-chain fatty acid binding: FABP6 (Fatty acid binding protein 6); FABP1 (Fatty acid binding protein 1); FABP2 (Fatty acid binding protein 2); FABP5 (Fatty acid binding protein 5); FABP4 (Fatty acid-binding protein, adipocyte-like)
Mixed, incl. PAS domain, and DNA photolyase: CSNK1D (Casein kinase 1 delta); LOC106895623 (Aryl-hydrocarbon-interacting protein-like 1); NR1D1 (Nuclear receptor subfamily 1 group D member 1); HIF1A (Hypoxia inducible factor 1 subunit alpha); HEY2 (Hes related family bHLH transcription factor with YRPW motif 2); PASD1 (PAS domain containing repressor 1); EPAS1 (Endothelial PAS domain protein 1); EGLN3 (Egl-9 family hypoxia inducible factor 3); NPAS3 (Neuronal PAS domain protein 3); TTBK1 (Tau tubulin kinase 1); NPAS2 (Neuronal PAS domain protein 2); NEUROD1 (Neuronal differentiation 1); ARNTL2 (Aryl hydrocarbon receptor nuclear translocator like 2); ARNTL (Aryl hydrocarbon receptor nuclear translocator like); LOC106889136 (Transcription factor HES-5-like); LOC106889135 (Transcription factor HES-5-like); HES5 (Transcription factor HES-5-like); AHRR (Aryl-hydrocarbon receptor repressor); ENSCPUP00000010043 (annotation not available); TLE2 (TLE family member 2, transcriptional corepressor); AIP (Aryl hydrocarbon receptor interacting protein); ARNT (Aryl hydrocarbon receptor nuclear translocator-like); SIM1 (SIM bHLH transcription factor 1); AHR (Aryl hydrocarbon receptor); CLOCK (Clock circadian regulator); EGLN1 (Egl-9 family hypoxia inducible factor 1); ENSCPUP00000017391 (annotation not available); SIM2 (SIM bHLH transcription factor 2); HES4 (Hes family bHLH transcription factor 4); HIF1AN (Hypoxia inducible factor 1 subunit alpha inhibitor); CRY2 (Cryptochrome circadian regulator 2); LOC106892198 (Aryl hydrocarbon receptor-like); TTBK2 (Tau tubulin kinase 2); ZFP91 (ZFP91 zinc finger protein); CRY1 (Cryptochrome circadian regulator 1); LOC106901504 (Casein kinase I isoform epsilon); FAM83H (Protein FAM83H-like); LOC106899277 (Cryptochrome-2-like); HEY1 (Hes related family bHLH transcription factor with YRPW motif 1); ENSCPUP00000023643 (annotation not available); FBXL3 (F-box and leucine rich repeat protein 3); LOC106890284 (Deoxyribodipyrimidine photo-lyase-like); LOC106890205 (Deoxyribodipyrimidine photo-lyase-like); HES1 (Hes family bHLH transcription factor 1); LOC106902614 (Transcription cofactor HES-6-like); HES6 (Hes family bHLH transcription factor 6); PER2 (Period circadian regulator 2); LOC106890443 (Cryptochrome-1-like); HEYL (Hes related family bHLH transcription factor with YRPW motif like); FOXR1 (Forkhead box R1); PER3 (Period circadian regulator 3); ARNT2 (Aryl hydrocarbon receptor nuclear translocator 2); BHLHE40 (Basic helix-loop-helix family member e40); LOC106889676 (Cryptochrome DASH-like); AMN1 (Antagonist of mitotic exit network 1 homolog)
Mixed, incl. DNA photolyase, and Orange domain: CSNK1D (Casein kinase 1 delta); NR1D1 (Nuclear receptor subfamily 1 group D member 1); HEY2 (Hes related family bHLH transcription factor with YRPW motif 2); PASD1 (PAS domain containing repressor 1); TTBK1 (Tau tubulin kinase 1); NPAS2 (Neuronal PAS domain protein 2); NEUROD1 (Neuronal differentiation 1); ARNTL2 (Aryl hydrocarbon receptor nuclear translocator like 2); ARNTL (Aryl hydrocarbon receptor nuclear translocator like); LOC106889136 (Transcription factor HES-5-like); LOC106889135 (Transcription factor HES-5-like); HES5 (Transcription factor HES-5-like); ENSCPUP00000010043 (annotation not available); TLE2 (TLE family member 2, transcriptional corepressor); CLOCK (Clock circadian regulator); HES4 (Hes family bHLH transcription factor 4); CRY2 (Cryptochrome circadian regulator 2); TTBK2 (Tau tubulin kinase 2); ZFP91 (ZFP91 zinc finger protein); CRY1 (Cryptochrome circadian regulator 1); LOC106901504 (Casein kinase I isoform epsilon); FAM83H (Protein FAM83H-like); LOC106899277 (Cryptochrome-2-like); HEY1 (Hes related family bHLH transcription factor with YRPW motif 1); FBXL3 (F-box and leucine rich repeat protein 3); LOC106890284 (Deoxyribodipyrimidine photo-lyase-like); LOC106890205 (Deoxyribodipyrimidine photo-lyase-like); HES1 (Hes family bHLH transcription factor 1); LOC106902614 (Transcription cofactor HES-6-like); HES6 (Hes family bHLH transcription factor 6); PER2 (Period circadian regulator 2); LOC106890443 (Cryptochrome-1-like); HEYL (Hes related family bHLH transcription factor with YRPW motif like); PER3 (Period circadian regulator 3); BHLHE40 (Basic helix-loop-helix family member e40); LOC106889676 (Cryptochrome DASH-like); AMN1 (Antagonist of mitotic exit network 1 homolog)
Mixed, incl. DNA photolyase, and Response to redox state: CSNK1D (Casein kinase 1 delta); NR1D1 (Nuclear receptor subfamily 1 group D member 1); PASD1 (PAS domain containing repressor 1); TTBK1 (Tau tubulin kinase 1); NPAS2 (Neuronal PAS domain protein 2); ARNTL2 (Aryl hydrocarbon receptor nuclear translocator like 2); ARNTL (Aryl hydrocarbon receptor nuclear translocator like); ENSCPUP00000010043 (annotation not available); CLOCK (Clock circadian regulator); CRY2 (Cryptochrome circadian regulator 2); CRY1 (Cryptochrome circadian regulator 1); LOC106901504 (Casein kinase I isoform epsilon); LOC106899277 (Cryptochrome-2-like); FBXL3 (F-box and leucine rich repeat protein 3); LOC106890284 (Deoxyribodipyrimidine photo-lyase-like); LOC106890205 (Deoxyribodipyrimidine photo-lyase-like); PER2 (Period circadian regulator 2); LOC106890443 (Cryptochrome-1-like); PER3 (Period circadian regulator 3); BHLHE40 (Basic helix-loop-helix family member e40); LOC106889676 (Cryptochrome DASH-like); AMN1 (Antagonist of mitotic exit network 1 homolog)
Mixed, incl. FAD binding domain of DNA photolyase, and CLOCK-BMAL transcription complex: CSNK1D (Casein kinase 1 delta); PASD1 (PAS domain containing repressor 1); NPAS2 (Neuronal PAS domain protein 2); ARNTL2 (Aryl hydrocarbon receptor nuclear translocator like 2); ARNTL (Aryl hydrocarbon receptor nuclear translocator like); ENSCPUP00000010043 (annotation not available); CLOCK (Clock circadian regulator); CRY2 (Cryptochrome circadian regulator 2); CRY1 (Cryptochrome circadian regulator 1); LOC106901504 (Casein kinase I isoform epsilon); LOC106899277 (Cryptochrome-2-like); FBXL3 (F-box and leucine rich repeat protein 3); PER2 (Period circadian regulator 2); LOC106890443 (Cryptochrome-1-like); PER3 (Period circadian regulator 3); LOC106889676 (Cryptochrome DASH-like)
Mixed, incl. CLOCK-BMAL transcription complex, and Period protein 2/3C-terminal region: PASD1 (PAS domain containing repressor 1); NPAS2 (Neuronal PAS domain protein 2); ARNTL2 (Aryl hydrocarbon receptor nuclear translocator like 2); ARNTL (Aryl hydrocarbon receptor nuclear translocator like); ENSCPUP00000010043 (annotation not available); CLOCK (Clock circadian regulator); CRY1 (Cryptochrome circadian regulator 1); LOC106901504 (Casein kinase I isoform epsilon); PER2 (Period circadian regulator 2); LOC106890443 (Cryptochrome-1-like); PER3 (Period circadian regulator 3)
Response to redox state, and Period protein 2/3C-terminal region: ARNTL2 (Aryl hydrocarbon receptor nuclear translocator like 2); ARNTL (Aryl hydrocarbon receptor nuclear translocator like); CLOCK (Clock circadian regulator); CRY1 (Cryptochrome circadian regulator 1); PER3 (Period circadian regulator 3)
Orange domain, and Hairy Orange: HEY2 (Hes related family bHLH transcription factor with YRPW motif 2); NEUROD1 (Neuronal differentiation 1); LOC106889136 (Transcription factor HES-5-like); LOC106889135 (Transcription factor HES-5-like); HES5 (Transcription factor HES-5-like); TLE2 (TLE family member 2, transcriptional corepressor); HES4 (Hes family bHLH transcription factor 4); HEY1 (Hes related family bHLH transcription factor with YRPW motif 1); HES1 (Hes family bHLH transcription factor 1); LOC106902614 (Transcription cofactor HES-6-like); HES6 (Hes family bHLH transcription factor 6); HEYL (Hes related family bHLH transcription factor with YRPW motif like)
Orange domain, and Hairy Orange: HES5 (Transcription factor HES-5-like); HES4 (Hes family bHLH transcription factor 4); HEY1 (Hes related family bHLH transcription factor with YRPW motif 1); HES1 (Hes family bHLH transcription factor 1); HES6 (Hes family bHLH transcription factor 6); HEYL (Hes related family bHLH transcription factor with YRPW motif like)
Mixed, incl. Aryl hydrocarbon receptor signalling, and Hypoxia-inducible factor-1: LOC106895623 (Aryl-hydrocarbon-interacting protein-like 1); HIF1A (Hypoxia inducible factor 1 subunit alpha); EPAS1 (Endothelial PAS domain protein 1); EGLN3 (Egl-9 family hypoxia inducible factor 3); NPAS3 (Neuronal PAS domain protein 3); AHRR (Aryl-hydrocarbon receptor repressor); AIP (Aryl hydrocarbon receptor interacting protein); ARNT (Aryl hydrocarbon receptor nuclear translocator-like); SIM1 (SIM bHLH transcription factor 1); AHR (Aryl hydrocarbon receptor); EGLN1 (Egl-9 family hypoxia inducible factor 1); ENSCPUP00000017391 (annotation not available); SIM2 (SIM bHLH transcription factor 2); HIF1AN (Hypoxia inducible factor 1 subunit alpha inhibitor); LOC106892198 (Aryl hydrocarbon receptor-like); ENSCPUP00000023643 (annotation not available); FOXR1 (Forkhead box R1); ARNT2 (Aryl hydrocarbon receptor nuclear translocator 2)
Aryl hydrocarbon receptor signalling: LOC106895623 (Aryl-hydrocarbon-interacting protein-like 1); AHRR (Aryl-hydrocarbon receptor repressor); AIP (Aryl hydrocarbon receptor interacting protein); AHR (Aryl hydrocarbon receptor); LOC106892198 (Aryl hydrocarbon receptor-like); ARNT2 (Aryl hydrocarbon receptor nuclear translocator 2)
Mixed, incl. Hypoxia-inducible factor-1, and Peptidyl-aspartic acid hydroxylation: HIF1A (Hypoxia inducible factor 1 subunit alpha); EPAS1 (Endothelial PAS domain protein 1); EGLN3 (Egl-9 family hypoxia inducible factor 3); NPAS3 (Neuronal PAS domain protein 3); ARNT (Aryl hydrocarbon receptor nuclear translocator-like); HIF1AN (Hypoxia inducible factor 1 subunit alpha inhibitor)
Mixed, incl. Oxysterol binding, and Melatonin receptor activity: ENSCPUP00000000411 (annotation not available); RORB (RAR related orphan receptor B); LOC106897362 (Nuclear receptor ROR-beta-like); KLF8 (Kruppel like factor 8); ENSCPUP00000012192 (annotation not available); FOXP2 (Forkhead box P2); ENSCPUP00000019285 (annotation not available); ENSCPUP00000019290 (annotation not available); NRIP1 (Nuclear receptor interacting protein 1); RORA (RAR related orphan receptor A); FOXP1 (Forkhead box P1)
Oxysterol binding, and Melatonin receptor activity: ENSCPUP00000000411 (annotation not available); RORB (RAR related orphan receptor B); LOC106897362 (Nuclear receptor ROR-beta-like); NRIP1 (Nuclear receptor interacting protein 1); RORA (RAR related orphan receptor A)
Mixed, incl. Tubulin/FtsZ family, C-terminal domain, and Stathmin family: ENSCPUP00000001226 (annotation not available); ENSCPUP00000001231 (annotation not available); ENSCPUP00000001233 (annotation not available); LOC106895220 (Tubulin alpha-5 chain-like); TUBB2A (Tubulin beta-1 chain); LOC106887382 (Tubulin beta-2 chain-like); DCX (Doublecortin); CNN3 (Calponin 3); TAGLN3 (Transgelin 3); CNN2 (Calponin 2); LOC106896972 (Scale keratin-like); ENSCPUP00000012836 (annotation not available); ENSCPUP00000012841 (annotation not available); ENSCPUP00000013248 (annotation not available); LOC106888290 (Tubulin beta chain-like); LOC106888291 (Tubulin beta chain-like); CALB2 (Calbindin 2); STMN4 (Stathmin 4); LOC106885614 (Stathmin-4-like); DCLK1 (Doublecortin like kinase 1); CAMK1D (Calcium/calmodulin dependent protein kinase ID); ENSCPUP00000023495 (annotation not available); LOC106890182 (Tubulin alpha-3 chain)
Mixed, incl. Deactivation of the beta-catenin transactivating complex, and Found in Pit-Oct-Unc transcription factors: SOX30 (SRY-box transcription factor 30); SOX3 (Transcription factor SOX-3-like); LEF1 (Lymphoid enhancer binding factor 1); SOX6 (SRY-box transcription factor 6); LOC106886501 (Krueppel-like factor 2); TCF7L2 (Transcription factor 7 like 2); SOX11 (SRY-box transcription factor 11); TCF7 (Transcription factor 7); POU1F1 (POU class 1 homeobox 1); BCL9 (BCL9 transcription coactivator); POU2F1 (POU class 2 homeobox 1); SOX4 (SRY-box transcription factor 4); SALL4 (Spalt like transcription factor 4); SALL3 (Spalt like transcription factor 3); PRDM16 (PR/SET domain 16); POU6F2 (POU class 6 homeobox 2); ZNF516 (Zinc finger protein 516); ENSCPUP00000009091 (annotation not available); SOX1 (SRY-box transcription factor 1); UCKL1 (Uridine-cytidine kinase 1 like 1); ENSCPUP00000009469 (annotation not available); POU3F3 (POU class 3 homeobox 3); LOC106897790 (Transducin-like enhancer protein 1); CTBP1 (C-terminal binding protein 1); KLF7 (Kruppel like factor 7); ZEB2 (Zinc finger E-box binding homeobox 2); LOC106892504 (POU domain, class 5, transcription factor 3); SOX5 (SRY-box transcription factor 5); LOC106896206 (Brain-specific homeobox/POU domain protein 3); MAF (MAF bZIP transcription factor); LOC106891496 (C-terminal-binding protein 2); CTNNB1 (Catenin beta 1); HDAC2 (Histone deacetylase 2); MECOM (MDS1 and EVI1 complex locus); ENSCPUP00000013515 (annotation not available); POU3F2 (POU class 3 homeobox 2); TLE4 (TLE family member 4, transcriptional corepressor); TCF7L1 (Transcription factor 7 like 1); SOX14 (SRY-box transcription factor 14); ZBTB44 (Zinc finger and BTB domain containing 44); NLK (Nemo like kinase); SALL1 (Spalt like transcription factor 1); ZNF143 (Zinc finger protein 143); POU2AF1 (POU class 2 homeobox associating factor 1); POU2F3 (POU class 2 homeobox 3); BSX (Brain specific homeobox); PYGO1 (Pygopus family PHD finger 1); SOX13 (SRY-box transcription factor 13); CEP85 (Centrosomal protein of 85 kDa-like); POU4F1 (POU class 4 homeobox 1); HESX1 (HESX homeobox 1); QSOX1 (Quiescin sulfhydryl oxidase 1); BCL9L (BCL9 like); PYGO2 (Pygopus family PHD finger 2); POU6F1 (POU class 6 homeobox 1); POU3F1 (POU class 3 homeobox 1); SOX9 (SRY-box transcription factor 9); CTBP2 (C-terminal binding protein 2)
Mixed, incl. Found in Pit-Oct-Unc transcription factors, and Deactivation of the beta-catenin transactivating complex: SOX30 (SRY-box transcription factor 30); SOX3 (Transcription factor SOX-3-like); LEF1 (Lymphoid enhancer binding factor 1); LOC106886501 (Krueppel-like factor 2); TCF7L2 (Transcription factor 7 like 2); SOX11 (SRY-box transcription factor 11); TCF7 (Transcription factor 7); POU1F1 (POU class 1 homeobox 1); BCL9 (BCL9 transcription coactivator); POU2F1 (POU class 2 homeobox 1); SALL4 (Spalt like transcription factor 4); SALL3 (Spalt like transcription factor 3); PRDM16 (PR/SET domain 16); POU6F2 (POU class 6 homeobox 2); ZNF516 (Zinc finger protein 516); ENSCPUP00000009091 (annotation not available); SOX1 (SRY-box transcription factor 1); UCKL1 (Uridine-cytidine kinase 1 like 1); ENSCPUP00000009469 (annotation not available); POU3F3 (POU class 3 homeobox 3); LOC106897790 (Transducin-like enhancer protein 1); CTBP1 (C-terminal binding protein 1); KLF7 (Kruppel like factor 7); ZEB2 (Zinc finger E-box binding homeobox 2); LOC106892504 (POU domain, class 5, transcription factor 3); LOC106896206 (Brain-specific homeobox/POU domain protein 3); LOC106891496 (C-terminal-binding protein 2); CTNNB1 (Catenin beta 1); HDAC2 (Histone deacetylase 2); MECOM (MDS1 and EVI1 complex locus); ENSCPUP00000013515 (annotation not available); POU3F2 (POU class 3 homeobox 2); TLE4 (TLE family member 4, transcriptional corepressor); TCF7L1 (Transcription factor 7 like 1); SOX14 (SRY-box transcription factor 14); ZBTB44 (Zinc finger and BTB domain containing 44); NLK (Nemo like kinase); SALL1 (Spalt like transcription factor 1); ZNF143 (Zinc finger protein 143); POU2AF1 (POU class 2 homeobox associating factor 1); POU2F3 (POU class 2 homeobox 3); BSX (Brain specific homeobox); PYGO1 (Pygopus family PHD finger 1); POU4F1 (POU class 4 homeobox 1); HESX1 (HESX homeobox 1); BCL9L (BCL9 like); PYGO2 (Pygopus family PHD finger 2); POU6F1 (POU class 6 homeobox 1); POU3F1 (POU class 3 homeobox 1); CTBP2 (C-terminal binding protein 2)
Found in Pit-Oct-Unc transcription factors, and Deactivation of the beta-catenin transactivating complex: SOX30 (SRY-box transcription factor 30); SOX3 (Transcription factor SOX-3-like); LOC106886501 (Krueppel-like factor 2); SOX11 (SRY-box transcription factor 11); POU1F1 (POU class 1 homeobox 1); POU2F1 (POU class 2 homeobox 1); SALL4 (Spalt like transcription factor 4); SALL3 (Spalt like transcription factor 3); POU6F2 (POU class 6 homeobox 2); SOX1 (SRY-box transcription factor 1); POU3F3 (POU class 3 homeobox 3); KLF7 (Kruppel like factor 7); LOC106892504 (POU domain, class 5, transcription factor 3); LOC106896206 (Brain-specific homeobox/POU domain protein 3); ENSCPUP00000013515 (annotation not available); POU3F2 (POU class 3 homeobox 2); SOX14 (SRY-box transcription factor 14); ZBTB44 (Zinc finger and BTB domain containing 44); SALL1 (Spalt like transcription factor 1); ZNF143 (Zinc finger protein 143); POU2AF1 (POU class 2 homeobox associating factor 1); POU2F3 (POU class 2 homeobox 3); BSX (Brain specific homeobox); POU4F1 (POU class 4 homeobox 1); HESX1 (HESX homeobox 1); POU6F1 (POU class 6 homeobox 1); POU3F1 (POU class 3 homeobox 1)
Found in Pit-Oct-Unc transcription factors, and Deactivation of the beta-catenin transactivating complex: SOX30 (SRY-box transcription factor 30); SOX3 (Transcription factor SOX-3-like); LOC106886501 (Krueppel-like factor 2); SOX11 (SRY-box transcription factor 11); POU2F1 (POU class 2 homeobox 1); SALL4 (Spalt like transcription factor 4); SALL3 (Spalt like transcription factor 3); SOX1 (SRY-box transcription factor 1); POU3F3 (POU class 3 homeobox 3); LOC106892504 (POU domain, class 5, transcription factor 3); LOC106896206 (Brain-specific homeobox/POU domain protein 3); ENSCPUP00000013515 (annotation not available); POU3F2 (POU class 3 homeobox 2); SOX14 (SRY-box transcription factor 14); ZBTB44 (Zinc finger and BTB domain containing 44); SALL1 (Spalt like transcription factor 1); ZNF143 (Zinc finger protein 143); POU2AF1 (POU class 2 homeobox associating factor 1); POU2F3 (POU class 2 homeobox 3); BSX (Brain specific homeobox); POU6F1 (POU class 6 homeobox 1); POU3F1 (POU class 3 homeobox 1)
Found in Pit-Oct-Unc transcription factors, and Deactivation of the beta-catenin transactivating complex: SOX30 (SRY-box transcription factor 30); SOX3 (Transcription factor SOX-3-like); LOC106886501 (Krueppel-like factor 2); SOX11 (SRY-box transcription factor 11); SALL4 (Spalt like transcription factor 4); SALL3 (Spalt like transcription factor 3); SOX1 (SRY-box transcription factor 1); POU3F3 (POU class 3 homeobox 3); LOC106892504 (POU domain, class 5, transcription factor 3); ENSCPUP00000013515 (annotation not available); SOX14 (SRY-box transcription factor 14); ZBTB44 (Zinc finger and BTB domain containing 44); SALL1 (Spalt like transcription factor 1); BSX (Brain specific homeobox); POU6F1 (POU class 6 homeobox 1); POU3F1 (POU class 3 homeobox 1)
Mixed, incl. Found in Pit-Oct-Unc transcription factors, and Olfactory bulb development: SOX30 (SRY-box transcription factor 30); SOX3 (Transcription factor SOX-3-like); SALL4 (Spalt like transcription factor 4); SALL3 (Spalt like transcription factor 3); LOC106892504 (POU domain, class 5, transcription factor 3); ENSCPUP00000013515 (annotation not available); SOX14 (SRY-box transcription factor 14); SALL1 (Spalt like transcription factor 1); BSX (Brain specific homeobox); POU3F1 (POU class 3 homeobox 1)
Mixed, incl. Positive regulation of stem cell population maintenance, and Cell fate commitment involved in pattern specification: SOX3 (Transcription factor SOX-3-like); SALL4 (Spalt like transcription factor 4); LOC106892504 (POU domain, class 5, transcription factor 3); SOX14 (SRY-box transcription factor 14); SALL1 (Spalt like transcription factor 1)
Mixed, incl. Tubulin/FtsZ family, C-terminal domain, and Stathmin family: ENSCPUP00000001226 (annotation not available); LOC106895220 (Tubulin alpha-5 chain-like); LOC106887382 (Tubulin beta-2 chain-like); DCX (Doublecortin); ENSCPUP00000012841 (annotation not available); ENSCPUP00000013248 (annotation not available); LOC106888290 (Tubulin beta chain-like); LOC106888291 (Tubulin beta chain-like); LOC106885614 (Stathmin-4-like); DCLK1 (Doublecortin like kinase 1); CAMK1D (Calcium/calmodulin dependent protein kinase ID); ENSCPUP00000023495 (annotation not available)
Mixed, incl. Tubulin/FtsZ family, GTPase domain, and CaMK IV-mediated phosphorylation of CREB: ENSCPUP00000013248 (annotation not available); LOC106888290 (Tubulin beta chain-like); LOC106888291 (Tubulin beta chain-like); DCLK1 (Doublecortin like kinase 1); ENSCPUP00000023495 (annotation not available)
Mixed, incl. beta-catenin-TCF complex, and Repression of WNT target genes: LEF1 (Lymphoid enhancer binding factor 1); TCF7L2 (Transcription factor 7 like 2); TCF7 (Transcription factor 7); BCL9 (BCL9 transcription coactivator); PRDM16 (PR/SET domain 16); ZNF516 (Zinc finger protein 516); ENSCPUP00000009091 (annotation not available); UCKL1 (Uridine-cytidine kinase 1 like 1); ENSCPUP00000009469 (annotation not available); LOC106897790 (Transducin-like enhancer protein 1); CTBP1 (C-terminal binding protein 1); ZEB2 (Zinc finger E-box binding homeobox 2); LOC106891496 (C-terminal-binding protein 2); CTNNB1 (Catenin beta 1); HDAC2 (Histone deacetylase 2); MECOM (MDS1 and EVI1 complex locus); TLE4 (TLE family member 4, transcriptional corepressor); TCF7L1 (Transcription factor 7 like 1); NLK (Nemo like kinase); PYGO1 (Pygopus family PHD finger 1); BCL9L (BCL9 like); PYGO2 (Pygopus family PHD finger 2); CTBP2 (C-terminal binding protein 2)
beta-catenin-TCF complex, and Stem cell fate specification: LEF1 (Lymphoid enhancer binding factor 1); TCF7L2 (Transcription factor 7 like 2); TCF7 (Transcription factor 7); BCL9 (BCL9 transcription coactivator); UCKL1 (Uridine-cytidine kinase 1 like 1); ENSCPUP00000009469 (annotation not available); CTNNB1 (Catenin beta 1); TCF7L1 (Transcription factor 7 like 1); NLK (Nemo like kinase); PYGO2 (Pygopus family PHD finger 2)
beta-catenin-TCF complex: LEF1 (Lymphoid enhancer binding factor 1); BCL9 (BCL9 transcription coactivator); CTNNB1 (Catenin beta 1); TCF7L1 (Transcription factor 7 like 1); PYGO2 (Pygopus family PHD finger 2)
D-isomer specific 2-hydroxyacid dehydrogenase, NAD binding domain, and Protein decrotonylase activity: CTBP1 (C-terminal binding protein 1); LOC106891496 (C-terminal-binding protein 2); HDAC2 (Histone deacetylase 2); MECOM (MDS1 and EVI1 complex locus); CTBP2 (C-terminal binding protein 2)
Positive regulation of mesenchymal stem cell differentiation, and Spinal cord oligodendrocyte cell differentiation: SOX6 (SRY-box transcription factor 6); SOX4 (SRY-box transcription factor 4); SOX5 (SRY-box transcription factor 5); SOX13 (SRY-box transcription factor 13); CEP85 (Centrosomal protein of 85 kDa-like)
Mixed, incl. Forebrain regionalization, and Otx1 transcription factor: TBR1 (T-box brain transcription factor 1); OTX1 (Orthodenticle homeobox 1); FOXG1 (Forkhead box G1); SP5 (Sp5 transcription factor); CUX2 (Cut like homeobox 2); ZHX1 (Zinc fingers and homeoboxes 1); NR2E1 (Nuclear receptor subfamily 2 group E member 1); FEZF1 (FEZ family zinc finger 1); SATB1 (SATB homeobox 1); NEUROD6 (Neuronal differentiation 6); EMX2 (Empty spiracles homeobox 2)
Mixed, incl. Forebrain regionalization, and Forebrain neuron fate commitment: TBR1 (T-box brain transcription factor 1); FOXG1 (Forkhead box G1); SP5 (Sp5 transcription factor); FEZF1 (FEZ family zinc finger 1); NEUROD6 (Neuronal differentiation 6); EMX2 (Empty spiracles homeobox 2)
Mixed, incl. Middle ear morphogenesis, and OAR motif: ENSCPUP00000002111 (annotation not available); NKX3-2 (NK3 homeobox 2); OSR2 (Odd-skipped related transciption factor 2); BARX1 (BARX homeobox 1); LOC106898204 (Tripartite motif-containing protein 7-like); PITX1 (Paired like homeodomain 1); OSR1 (Odd-skipped related transcription factor 1); ZIC3 (Zic family member 3); FOXF1 (Forkhead box F1); PITX3 (Paired like homeodomain 3); PITX2 (Paired like homeodomain 2)
